glycolysis V (Pyrococcus) in Saccharina japonica
Subsystem of 16bestgem Saccharina japonica, a genome-scale metabolic model of Saccharina japonica. It holds 7 reactions and 47 genes.

1. 2-Phospho-D-glycerate hydro-lyase
   2-phospho-D-glycerate ⇌ phosphoenolpyruvate + H2O  (cytosol)
   Genes: (SJ13450) or (SJ08386) or (SJ17529) or (SJ18789)

2. ATP:pyruvate O2-phosphotransferase
   H+ + phosphoenolpyruvate + ADP → pyruvate + ATP  (cytosol)
   Genes: (SJ13451) or (SJ17585) or (SJ18193 and SJ18192) or (SJ03153) or (SJ18192) or (SJ18193) or (SJ15790)

3. phosphoglycerate mutase
   2-phospho-D-glycerate ⇌ 3-phospho-D-glycerate  (cytosol)
   Genes: (SJ09590) or (SJ13678) or (SJ08424 and SJ15529) or (SJ12497) or (SJ12299) or (SJ01345) or (SJ14704) or (SJ14984) or (SJ14916) or (SJ21685)

4. 1,6-Diphosphofructose aldolase
   β-D-fructofuranose 1,6-bisphosphate ⇌ D-glyceraldehyde 3-phosphate + glycerone phosphate  (cytosol)
   Genes: (SJ12479) or (SJ13560) or (SJ09569 and SJ09130) or (SJ21513) or (SJ22520) or (SJ17481) or (SJ00623) or (SJ02885) or (SJ09130) or (SJ09569) or (SJ00903) or (SJ12479 and SJ22520) or (SJ16350 and SJ16351) or (SJ17964)

5. D-Glyceraldehyde-3-phosphate ketol-isomerase
   D-glyceraldehyde 3-phosphate ⇌ glycerone phosphate  (cytosol)
   Genes: (SJ10780) or (SJ07665) or (SJ15388) or (SJ21027) or (SJ11011) or (SJ21027 and SJ11011)

6. beta-D-Glucose 6-phosphate ketol-isomerase
   α-D-glucose 6-phosphate ⇌ β-D-fructofuranose 6-phosphate  (cytosol)
   Genes: (SJ08179) or (SJ00085) or (SJ05004) or (SJ06599) or (SJ00085 and SJ08179)

7. ADP:D-glucose 6-phosphotransferase
   D-glucopyranose + ADP → D-glucopyranose 6-phosphate + AMP + H+  (cytosol)
   Genes: (SJ14239 and SJ04846 and SJ10339) or (SJ06944)

Genes: SJ13450, SJ08386, SJ17529, SJ18789, SJ09590, SJ13678, SJ08424, SJ15529, SJ12497, SJ12299, SJ01345, SJ14704, SJ14984, SJ14916, SJ21685, SJ12479, SJ13560, SJ09569, SJ09130, SJ21513, SJ22520, SJ17481, SJ00623, SJ02885, SJ00903, SJ16350, SJ16351, SJ17964, SJ13451, SJ17585, SJ18193, SJ18192, SJ03153, SJ15790, SJ08179, SJ00085, SJ05004, SJ06599, SJ14239, SJ04846, SJ10339, SJ06944, SJ10780, SJ07665, SJ15388, SJ21027, SJ11011